Organism: Oryza sativa ssp. japonica
Source: MapMan bin assignment (PLAZA 5.0)

Genes assigned to this bin (1):
- LOC4352037 (uncharacterized LOC4352037)

MapMan bin: RNA processing > RNA surveillance > exosome complex > EXO9 core complex > component RRP42
Identifier: 16.4.1.1.3
Parent bin: RNA processing > RNA surveillance > exosome complex > EXO9 core complex
